Peptidoglycan recycling in Billgrantia endophytica

Class: Cell wall biogenesis. Proteins placed by automatic annotation (unreviewed entries).

Member: anhydro-N-acetylmuramic acid kinase (EC 2.7.1.170). Genes: anmK (C1H69_08255, A0A2N7U656)
  1,6-anhydro-N-acetyl-beta-muramate + ATP + H2O = N-acetyl-D-muramate 6-phosphate + ADP + H(+) [RHEA:24952]
Member: UDP-N-acetylmuramate L-alanyl-gamma-D-glutamyl-meso-2,6-diaminoheptanedioate ligase (EC 6.3.2.45). Genes: mpl (C1H69_04290, A0A2N7U914)
  UDP-N-acetyl-alpha-D-muramate + L-alanyl-gamma-D-glutamyl-meso-2,6-diaminopimelate + ATP = UDP-N-acetyl-alpha-D-muramoyl-L-alanyl-gamma-D-glutamyl-meso-2,6-diaminopimelate + ADP + phosphate + H(+) [RHEA:29563]
Other members. Genes: nagZ (C1H69_23075, A0A2N7TUF4)
